Organism: Rattus rattus
Source: Rat Genome Database Pathway Ontology annotations
Evidence codes: ISO sequence orthology

Genes annotated directly: ISO from SMPDB (29):
- Abat (4-aminobutyrate aminotransferase)
- Acaa2 (acetyl-CoA acyltransferase 2)
- Acad8 (acyl-CoA dehydrogenase family member 8)
- Acadm (acyl-CoA dehydrogenase medium chain)
- Acads (acyl-CoA dehydrogenase short chain)
- Acadsb (acyl-CoA dehydrogenase short/branched chain)
- Acat1 (acetyl-CoA acetyltransferase 1)
- Aldh2 (aldehyde dehydrogenase 2 family member)
- Aldh6a1 (aldehyde dehydrogenase 6 family member A1)
- Auh (AU RNA binding methylglutaconyl-CoA hydratase)
- Bcat1 (branched chain amino acid transaminase 1)
- Bckdha (branched chain keto acid dehydrogenase E1 subunit alpha)
- Bckdhb (branched chain keto acid dehydrogenase E1 subunit beta)
- Dbt (dihydrolipoamide branched chain transacylase E2)
- Dld (dihydrolipoamide dehydrogenase)
- Echs1 (enoyl-CoA hydratase, short chain 1)
- Hibadh (3-hydroxyisobutyrate dehydrogenase)
- Hibch (3-hydroxyisobutyryl-CoA hydrolase)
- Hmgcl (3-hydroxy-3-methylglutaryl-CoA lyase)
- Hmgcs2 (3-hydroxy-3-methylglutaryl-CoA synthase 2)
- Hsd17b10 (hydroxysteroid 17-beta dehydrogenase 10)
- Ivd (isovaleryl-CoA dehydrogenase)
- Mccc1 (methylcrotonyl-CoA carboxylase subunit 1)
- Mccc2 (methylcrotonyl-CoA carboxylase subunit 2)
- Mcee (methylmalonyl-CoA epimerase)
- Mmut (methylmalonyl-CoA mutase)
- Oxct1 (3-oxoacid CoA-transferase 1)
- Pcca (propionyl-CoA carboxylase subunit alpha)
- Pccb (propionyl-CoA carboxylase subunit beta)

Pathway: 3-methylglutaconic aciduria type 1 pathway
A rare autosomal recessive condition resulting from alterations in leucine metabolism.
Identifier: PW:0002274
Synonyms: 3-methylglutaconyl-CoA hydratase deficiency pathway; 3MG-CoA hydratase deficiency pathway; MGA1 pathway; MGA type I pathway; type I 3-Methylglutaconic aciduria disease pathway; type I 3-Methylglutaconic aciduria pathway
Parent terms: is a inborn error of metabolism pathway
